# Protein modification > glycosylation > N-linked glycosylation > complex N-glycan maturation > class-II glucosidase II heterodimer > subunit alpha

Organism: Dioscorea dumetorum
Source: MapMan bin assignment (PLAZA 5.0)

Genes assigned to this bin (1):
- DDU801G0162

Identifier: 18.1.1.6.2.1
Parent bin: Protein modification > glycosylation > N-linked glycosylation > complex N-glycan maturation > class-II glucosidase II heterodimer
